Organism: Klenkia marina. Proteins placed by automatic annotation (unreviewed entries).

Member: pyridoxal 5'-phosphate synthase (glutamine hydrolyzing) (EC 4.3.3.6). Genes: pdxS (SAMN03159343_2459, A0A1G4YD48)
  aldehydo-D-ribose 5-phosphate + D-glyceraldehyde 3-phosphate + L-glutamine = pyridoxal 5'-phosphate + L-glutamate + phosphate + 3 H2O + H(+) [RHEA:31507]
Member: pyridoxal 5'-phosphate synthase (glutamine hydrolyzing) (EC 4.3.3.6); glutaminase (EC 3.5.1.2). Genes: pdxT (SAMN03159343_2460, A0A1G4YB73)
  aldehydo-D-ribose 5-phosphate + D-glyceraldehyde 3-phosphate + L-glutamine = pyridoxal 5'-phosphate + L-glutamate + phosphate + 3 H2O + H(+) [RHEA:31507]
  L-glutamine + H2O = L-glutamate + NH4(+) [RHEA:15889]

Pathway: pyridoxal 5'-phosphate biosynthesis (cofactor biosynthesis) in Klenkia marina.
